Pathway: Cobalamin transport and metabolism - Lycorma delicatula (spotted lanternfly)
KEGG pathway lda04980
Organism: Lycorma delicatula (spotted lanternfly) (Eukaryotes > Animals > Insects > other Insecta)
The steps and any description are KEGG's general ones. This genome's genes are matched to them by orthology.
Only part of this genome's gene assignments is listed here.
Class: Organismal Systems > Digestive system

Interactions and regulation (reference wiring, genes placed by orthology):
Key: -> activation, -| inhibition, => induced expression, =| repressed expression, --- binding, -+- dissociation, ..> indirect effect, -/- lost interaction, ... state change.
142320582 [ZNF143_76] --- Hcf
142324166 [MMAB] -> Cob(II)alamin (binding/association)
Cob(II)alamin --- 142329451 [MMADHC]
Cob(II)alamin -> 142329451 [MMADHC] (binding/association)
142329451 [MMADHC] ... Cob(II)alamin

Genes:
142324166: cob(I)alamin adenosyltransferase [K00798; EC 2.5.1.17]
Hcf (142323612): host cell factor 1 [K14966]
142320582: uncharacterized protein LOC142320582 [K20828]
142329451: cobalamin trafficking protein CblD [K26006]
